L-homocysteine biosynthesis in Flexivirga caeni

Class: Amino-acid biosynthesis. Proteins placed by automatic annotation (unreviewed entries).

Sub-pathway: L-homocysteine from S-adenosyl-L-homocysteine
Step 1 of 1: adenosylhomocysteinase (EC 3.13.2.1). Genes: ahcY (EFY87_07055, A0A3M9MEY3)
  S-adenosyl-L-homocysteine + H2O = L-homocysteine + adenosine [RHEA:21708]
